2748301.3 (emmamglass/ProbioticsAndWomensHealth): Pantothenate and CoA biosynthesis
Organism: Streptococcus vaginalis
11 reactions and 10 genes.
The model file names no subsystems; reactions are grouped by the subsystem or pathway that their identifiers have in BiGG, VMH, KEGG or MetaCyc, so a group may be only a fragment of its pathway.
The model names genes by KEGG entries, such as spei:EHW89_02885. These are probably homologs, not this organism's own genes.

1. Acetolactate Synthase (rxn33164_c), EC 2.2.1.6
   2 Pyruvate + H+ → ALCTT + CO2  (cytosol)
   Genes: spei:EHW89_02885

2. (R)-Pantoate:NADP+ 2-oxidoreductase (rxn37906_c), EC 1.1.1.169
   Pantoate + NADP ⇌ 2-Dehydropantoate + NADPH + H+  (cytosol)
   Genes: sang:SAIN_0884 or dap:Dacet_2266 or sdz:Asd1617_00381

3. ATP:pantothenate 4'-phosphotransferase (rxn02128_c), EC 2.7.1.33, 2.7.1.34
   Pantetheine + ATP ⇌ Phosphopantetheine + ADP + H+  (cytosol)
   Genes: sanc:SANR_1114

4. Pantetheine-Phosphate Adenylyltransferase (rxn32643_c), EC 2.7.7.3
   Phosphopantetheine + ATP → PPi + Dephospho-CoA  (cytosol)
   Genes: sang:SAIN_0427

5. Dephospho-Coa Kinase (rxn33067_c), EC 2.7.1.24
   Dephospho-CoA + ATP → ADP + CoA + H+  (cytosol)
   Genes: spei:EHW89_04010

6. ATP:pantothenate 4'-phosphotransferase (rxn03047_c), EC 2.7.1.33
   N-Pantothenoylcysteine + ATP ⇌ (R)-4'-Phosphopantothenoyl-L-cysteine + ADP + H+  (cytosol)
   Genes: sanc:SANR_1114

7. N-[(R)-4'-Phosphopantothenoyl]-L-cysteine carboxy-lyase (rxn02341_c), EC 4.1.1.36
   (R)-4'-Phosphopantothenoyl-L-cysteine + H+ → CO2 + Phosphopantetheine  (cytosol)
   Genes: sang:SAIN_1088

8. CoA:apo-[acyl-carrier-protein] pantetheinephosphotransferase (rxn06023_c), EC 2.7.8.-, 2.7.8.7
   apo-ACP + CoA ⇌ Adenosine 3-5-bisphosphate + ACP  (cytosol)
   Genes: spei:EHW89_07215

9. ATP:pantothenate 4-phosphotransferase (R03018_c)
   PAN [extracellular] + H2O [cytosol] + ATP [cytosol] → ADP [cytosol] + Phosphate [cytosol] + H+ [cytosol] + PAN [cytosol]

10. ATP:pantothenate 4'-phosphotransferase (rxn12510_c), EC 2.7.1.33
   PAN + ATP ⇌ 4-phosphopantothenate + ADP + H+  (cytosol)
   Genes: sanc:SANR_1114

11. (R)-4'-Phosphopantothenate:L-Cysteine Ligase (rxn09177_c), EC 6.3.2.5
   4-phosphopantothenate + CTP + L-Cysteine → PPi + CMP + 2 H+ + (R)-4'-Phosphopantothenoyl-L-cysteine  (cytosol)
   Genes: spei:EHW89_05145